Pathway: Ether lipid metabolism - Callorhinchus milii (elephant shark)
KEGG pathway cmk00565
Organism: Callorhinchus milii (elephant shark) (Eukaryotes > Animals > other Vertebrates > Cartilaginous fishes)
Projected from a reference pathway through KEGG orthologs, so not all of it need apply to this organism.
Class: Metabolism > Lipid metabolism

## Sulfoglycolipids biosynthesis, ceramide/1-alkyl-2-acylglycerol => sulfatide/seminolipid (module M00067, complete in this genome)
1) N-Acylsphingosine => Galactosylceramide. UDP-alpha-D-galactose + N-Acylsphingosine <=> UDP + Galactosylceramide (R01500, EC 2.4.1.47). Catalysed by ceramide galactosyltransferase: 103181594, ugt8 (103188741), 121851509.
2) Galactosylceramide => Sulfatide. 3'-Phosphoadenylyl sulfate + Galactosylceramide <=> Adenosine 3',5'-bisphosphate + Sulfatide (R04017, EC 2.8.2.11). Catalysed by galactosylceramide sulfotransferase: gal3st1a (103184338).
3) New starting compound: 1-Alkyl-2-acylglycerol => Galactosyl-1-alkyl-2-acylglycerol. 1-Alkyl-2-acylglycerol + UDP-alpha-D-galactose <=> Galactosyl-1-alkyl-2-acylglycerol + UDP (R10804, EC 2.4.1.47). Catalysed by ceramide galactosyltransferase: 103181594, ugt8, 121851509.
4) Galactosyl-1-alkyl-2-acylglycerol => Seminolipid. 3'-Phosphoadenylyl sulfate + Galactosyl-1-alkyl-2-acylglycerol <=> Adenosine 3',5'-bisphosphate + Seminolipid (R10805, EC 2.8.2.11). Catalysed by galactosylceramide sulfotransferase: gal3st1a.

## Further reactions
- 1-(1-Alkenyl)-sn-glycero-3-phosphocholine => sn-Glycero-3-phosphocholine. 1-(1-Alkenyl)-sn-glycero-3-phosphocholine + H2O <=> Aldehyde + sn-Glycero-3-phosphocholine (R02745, EC 3.3.2.2). Catalysed by alkenylglycerophosphocholine hydrolase: tmem86a (103174866), 103187770, 103187771.
- sn-Glycero-3-phosphoethanolamine => 1-(1-Alkenyl)-sn-glycero-3-phosphoethanolamine. 1-(1-Alkenyl)-sn-glycero-3-phosphoethanolamine + H2O <=> Aldehyde + sn-Glycero-3-phosphoethanolamine (R03415, EC 3.3.2.2). Catalysed by alkenylglycerophosphocholine hydrolase: tmem86a, 103187770, 103187771.
- O-1-Alk-1-enyl-2-acyl-sn-glycero-3-phosphoethanolamine => 1-(1-Alkenyl)-sn-glycero-3-phosphoethanolamine. O-1-Alk-1-enyl-2-acyl-sn-glycero-3-phosphoethanolamine + H2O <=> 1-(1-Alkenyl)-sn-glycero-3-phosphoethanolamine + Carboxylate (R07379, EC 3.1.1.4). Catalysed by secretory phospholipase A2: pla2g12a (103172023), 103180664, pla2g12b (103181259), 103182661, 103188674, 103188680, pla2g1b (103189864), 103190668; phospholipase B1, membrane-associated: si:dkey-177p2.18 (103187376); cytosolic phospholipase A2: 103179984, 103189875; HRAS-like suppressor 3: 103171704.
- 1-(1-Alkenyl)-sn-glycero-3-phosphoethanolamine => 1-(1-Alkenyl)-sn-glycerol. 1-(1-Alkenyl)-sn-glycero-3-phosphoethanolamine + H2O <=> 1-(1-Alkenyl)-sn-glycerol + Ethanolamine phosphate (R07380, EC 3.1.4.-). Catalysed by ectonucleotide pyrophosphatase/phosphodiesterase family member 6: enpp6 (103187403).
- 1-(1-Alkenyl)-sn-glycero-3-phosphoethanolamine => 1-(1-Alkenyl)-sn-glycero-3-phosphate. 1-(1-Alkenyl)-sn-glycero-3-phosphoethanolamine + H2O <=> 1-(1-Alkenyl)-sn-glycero-3-phosphate + Ethanolamine (R07388, EC 3.1.4.39). Catalysed by ectonucleotide pyrophosphatase/phosphodiesterase family member 2: enpp2 (103187841); lysophospholipase D: gdpd1 (103186929).
- O-1-Alk-1-enyl-2-acyl-sn-glycero-3-phosphoethanolamine <=> 1-Alkenyl-2-acylglycerol. O-1-Alk-1-enyl-2-acyl-sn-glycero-3-phosphoethanolamine + CMP <=> 1-Alkenyl-2-acylglycerol + CDP-ethanolamine (R07384, EC 2.7.8.1). Catalysed by ethanolaminephosphotransferase: selenoi (103183135); choline/ethanolamine phosphotransferase: 103190121.
- O-1-Alk-1-enyl-2-acyl-sn-glycero-3-phosphoethanolamine => 2-Acyl-1-(1-alkenyl)-sn-glycero-3-phosphate. O-1-Alk-1-enyl-2-acyl-sn-glycero-3-phosphoethanolamine + H2O <=> 2-Acyl-1-(1-alkenyl)-sn-glycero-3-phosphate + Ethanolamine (R07385, EC 3.1.4.4). Catalysed by phospholipase D1/2: 103189334, 103190576; phospholipase D3/4: 103175282.
- 1-Alkyl-2-acetyl-sn-glycerol => 2-Acetyl-1-alkyl-sn-glycero-3-phosphocholine. CDP-choline + 1-Alkyl-2-acetyl-sn-glycerol <=> CMP + 2-Acetyl-1-alkyl-sn-glycero-3-phosphocholine (R04321, EC 2.7.8.2). Catalysed by diacylglycerol cholinephosphotransferase: chpt1 (103179874); choline/ethanolamine phosphotransferase: 103190121.
- 2-Acetyl-1-alkyl-sn-glycero-3-phosphocholine => 1-Organyl-2-lyso-sn-glycero-3-phosphocholine. 2-Acetyl-1-alkyl-sn-glycero-3-phosphocholine + H2O <=> 1-Organyl-2-lyso-sn-glycero-3-phosphocholine + Acetate (R04452, EC 3.1.1.47). Catalysed by platelet-activating factor acetylhydrolase: 103179556, pla2g7 (103180927); platelet-activating factor acetylhydrolase IB subunit alpha: 103183306; platelet-activating factor acetylhydrolase IB subunit beta/gamma: pafah1b2 (103187696).
- 1-Organyl-2-lyso-sn-glycero-3-phosphocholine => 2-Acetyl-1-alkyl-sn-glycero-3-phosphocholine. Acetyl-CoA + 1-Organyl-2-lyso-sn-glycero-3-phosphocholine <=> CoA + 2-Acetyl-1-alkyl-sn-glycero-3-phosphocholine (R03437, EC 2.3.1.67). Catalysed by lysophosphatidylcholine acyltransferase / lyso-PAF acetyltransferase: lpcat2 (103176103), lpcat1 (103184820).
- 1-Organyl-2-lyso-sn-glycero-3-phosphocholine => 1-Radyl-2-acyl-sn-glycero-3-phosphocholine. Acyl-CoA + 1-Organyl-2-lyso-sn-glycero-3-phosphocholine <=> CoA + 1-Radyl-2-acyl-sn-glycero-3-phosphocholine (R03438, EC 2.3.1.23). Catalysed by lysophosphatidylcholine acyltransferase / lyso-PAF acetyltransferase: lpcat2, lpcat1.
- 1-Radyl-2-acyl-sn-glycero-3-phosphocholine => 1-Organyl-2-lyso-sn-glycero-3-phosphocholine. 1-Radyl-2-acyl-sn-glycero-3-phosphocholine + H2O <=> 1-Organyl-2-lyso-sn-glycero-3-phosphocholine + Carboxylate (R07387, EC 3.1.1.4). Catalysed by secretory phospholipase A2: pla2g12a, 103180664, pla2g12b, 103182661, 103188674, 103188680, pla2g1b, 103190668; phospholipase B1, membrane-associated: si:dkey-177p2.18; cytosolic phospholipase A2: 103179984, 103189875; HRAS-like suppressor 3: 103171704.
- 2-Acyl-1-alkyl-sn-glycero-3-phosphate => 1-Alkyl-2-acylglycerol. 2-Acyl-1-alkyl-sn-glycero-3-phosphate + H2O <=> 1-Alkyl-2-acylglycerol + Orthophosphate (R04162, EC 3.1.3.4). Catalysed by phospholipid phosphatase: plpp1a (103177820), plpp2a (103182070), plpp3 (103182773), 103187548.
- 1-Alkyl-2-acylglycerol => 1-Alkyl-2-acylglycerophosphoethanolamine. CDP-ethanolamine + 1-Alkyl-2-acylglycerol <=> CMP + 1-Alkyl-2-acylglycerophosphoethanolamine (R06364, EC 2.7.8.1). Catalysed by ethanolaminephosphotransferase: selenoi; choline/ethanolamine phosphotransferase: 103190121.
- 1-Alkyl-2-acylglycerophosphoethanolamine => O-1-Alk-1-enyl-2-acyl-sn-glycero-3-phosphoethanolamine. 1-Alkyl-2-acylglycerophosphoethanolamine + 2 Ferrocytochrome b5 + Oxygen + 2 H+ <=> O-1-Alk-1-enyl-2-acyl-sn-glycero-3-phosphoethanolamine + 2 Ferricytochrome b5 + 2 H2O (R04571, EC 1.14.19.77). Catalysed by plasmanylethanolamine desaturase: peds1a (103176074).
- 1-Alkyl-2-acylglycerol => 1-Radyl-2-acyl-sn-glycero-3-phosphocholine. 1-Alkyl-2-acylglycerol + CDP-choline <=> 1-Radyl-2-acyl-sn-glycero-3-phosphocholine + CMP (R07389, EC 2.7.8.2). Catalysed by diacylglycerol cholinephosphotransferase: chpt1; choline/ethanolamine phosphotransferase: 103190121.
- Acylglycerone phosphate => O-Alkylglycerone phosphate. Acylglycerone phosphate + Long-chain alcohol <=> O-Alkylglycerone phosphate + Long-chain acid anion (R04311, EC 2.5.1.26). Catalysed by alkyldihydroxyacetonephosphate synthase: agps (103176581).

## Modules complete in this genome
- Sulfoglycolipids biosynthesis, ceramide/1-alkyl-2-acylglycerol => sulfatide/seminolipid (M00067)
